Fatty Acid Degradation in Streptomyces griseoruber NRRL B 1818
Subsystem of EMBL GEMs Streptomyces griseoruber NRRL B 1818, a genome-scale metabolic model of Streptomyces griseoruber NRRL B 1818. It holds 3 reactions and 9 genes.
The model file names no subsystems; reactions are grouped by the subsystem or pathway that their identifiers have in BiGG, VMH, KEGG or MetaCyc, so a group may be only a fragment of its pathway.

- Crotonoyl-CoA + H+ + NADH => Butanoyl-CoA + NAD+ in the cytosol. Acyl-CoA dehydrogenase (butanoyl-CoA) (EC 1.3.99.2), encoded by WP_055632290.1 or WP_055632842.1 or WP_055634398.1 or WP_055634858.1.
- H+ + Trans-Hex-2-enoyl-CoA + NADH => Hexanoyl-CoA (n-C6:0CoA) + NAD+ in the cytosol. Acyl-CoA dehydrogenase (hexanoyl-CoA) (EC 1.3.1.44), encoded by WP_055634398.1 or WP_055634858.1.
- ATP + CoA + Tetradecanoate (n-C14:0) => AMP + Diphosphate + Tetradecanoyl-CoA (n-C14:0CoA) in the cytosol. Fatty acid  CoA ligase  tetradecanoate, encoded by WP_055634859.1 or WP_055635425.1 or WP_055637583.1 or WP_063788649.1 or WP_079061680.1.

Genes: WP_055632290.1, WP_055632842.1, WP_055634398.1, WP_055634858.1, WP_055634859.1, WP_055635425.1, WP_055637583.1, WP_063788649.1, WP_079061680.1